Aminoacyl-tRNA synthetases in Erysipelothrix rhusiopathiae Fujisawa

Genome GCF_000270085.1 (Erysipelotrichia); 22 of 26 orthologous groups present.

- AlaS, Alanyl-tRNA synthetase (COG0013; EC 6.1.1.7): ERH_RS02445 (WP_013852691.1, 869 aa)
- AsnS, Aspartyl/asparaginyl-tRNA synthetase (COG0017; EC 6.1.1.22): ERH_RS05325 (WP_003774009.1, 460 aa)
- ArgS, Arginyl-tRNA synthetase (COG0018; EC 6.1.1.19): ERH_RS07755 (WP_013853388.1, 546 aa)
- AspS, Aspartyl-tRNA synthetase (COG0173; EC 6.1.1.12): ERH_RS02775 (WP_013852735.1, 583 aa)
- CysS, Cysteinyl-tRNA synthetase (COG0215; EC 6.1.1.16): ERH_RS07880 (WP_003774463.1, 445 aa)
- GatA, Asp-tRNAAsn/Glu-tRNAGln amidotransferase A subunit or related amidase (COG0154; EC 6.3.5.7): ERH_RS01740 (WP_013852625.1, 450 aa)
- GatB, Asp-tRNAAsn/Glu-tRNAGln amidotransferase B subunit (COG0064): ERH_RS01745 (WP_013852626.1, 471 aa)
- GatC, Asp-tRNAAsn/Glu-tRNAGln amidotransferase C subunit (COG0721): ERH_RS01735 (WP_003775551.1, 98 aa)
- GRS1, Glycyl-tRNA synthetase (COG0423; EC 6.1.1.14): ERH_RS04905 (WP_013853029.1, 457 aa)
- HisS, Histidyl-tRNA synthetase (COG0124; EC 6.1.1.21): ERH_RS02770 (WP_013852734.1, 426 aa)
- IleS, Isoleucyl-tRNA synthetase (COG0060; EC 6.1.1.5): ERH_RS05455 (WP_013853094.1, 906 aa)
- LeuS, Leucyl-tRNA synthetase (COG0495; EC 6.1.1.4): ERH_RS00935 (WP_013852513.1, 800 aa)
- LysU, Lysyl-tRNA synthetase (class II) (COG1190; EC 6.1.1.6): ERH_RS08200 (WP_013853432.1, 494 aa)
- MetG, Methionyl-tRNA synthetase (COG0143; EC 6.1.1.10): ERH_RS08640 (WP_013853488.1, 643 aa)
- PheS, Phenylalanyl-tRNA synthetase alpha subunit (COG0016; EC 6.1.1.20): ERH_RS04775 (WP_003773797.1, 343 aa)
- PheT, Phenylalanyl-tRNA synthetase beta subunit (COG0072; EC 6.1.1.20): ERH_RS04770 (WP_013853013.1, 791 aa)
- ProS, Prolyl-tRNA synthetase (COG0442; EC 6.1.1.15): ERH_RS03420 (WP_013852841.1, 561 aa)
- SerS, Seryl-tRNA synthetase (COG0172; EC 6.1.1.11): ERH_RS00050 (WP_003774151.1, 428 aa)
- TrpS, Tryptophanyl-tRNA synthetase (COG0180; EC 6.1.1.2): ERH_RS03435 (WP_013852843.1, 331 aa)
- TyrS, Tyrosyl-tRNA synthetase (COG0162; EC 6.1.1.1): ERH_RS02605 (WP_013852714.1, 416 aa)
- ThrS, Threonyl-tRNA synthetase (COG0441; EC 6.1.1.3): ERH_RS05090 (WP_013853052.1, 583 aa)
- ValS, Valyl-tRNA synthetase (COG0525; EC 6.1.1.9): ERH_RS05555 (WP_013853106.1, 861 aa)
Not found in this genome: GlyS (COG0751), GlyQ (COG0752), LysS (COG1384), SepRS (COG2024)
